CPEB4: predicted functional interactions
Reactome functional interaction network. Organism: Homo sapiens.

CPEB4 has a predicted functional interaction (classifier score) with CNOT3 (0.89), CNOT6L (0.89), CPEB3 (0.91), FBXO7 (0.89), FXR2 (0.92), PABPC4 (0.89), PAIP2 (0.89), PUM1 (0.92), PUM2 (0.92), SYNCRIP (0.89), TNRC6A (0.93), TNRC6C (0.93).